MapMan bin: Protein homeostasis > protein quality control > ER Quality Control (ERQC) machinery > calnexin/calreticulin chaperone system
Species: Dioscorea dumetorum
Database: MapMan bin assignment (PLAZA 5.0)
Identifier: 19.1.1.1
Parent bin: Protein homeostasis > protein quality control > ER Quality Control (ERQC) machinery
Child terms with annotated genes: Protein homeostasis > protein quality control > ER Quality Control (ERQC) machinery > calnexin/calreticulin chaperone system > CNX-CRT cycle (12); Protein homeostasis > protein quality control > ER Quality Control (ERQC) machinery > calnexin/calreticulin chaperone system > UDP-glucose glycoprotein glucosyltransferase (UGGT) (1); Protein homeostasis > protein quality control > ER Quality Control (ERQC) machinery > calnexin/calreticulin chaperone system > alpha-1,2 mannosidase (MNS) (2); Protein homeostasis > protein quality control > ER Quality Control (ERQC) machinery > calnexin/calreticulin chaperone system > alpha-1,2 exomannosidase (MNL) (5)

Protein homeostasis > protein quality control > ER Quality Control (ERQC) machinery > calnexin/calreticulin chaperone system > CNX-CRT cycle (12):
DDU049G0403, DDU082G0012, DDU145G0053, DDU147G0012, DDU259G0010, DDU269G0008, DDU272G0282, DDU479G0232, DDU512G0089, DDU524G0577, DDU556G0805, DDU739G0155

Protein homeostasis > protein quality control > ER Quality Control (ERQC) machinery > calnexin/calreticulin chaperone system > UDP-glucose glycoprotein glucosyltransferase (UGGT) (1):
- DDU914G0158

Protein homeostasis > protein quality control > ER Quality Control (ERQC) machinery > calnexin/calreticulin chaperone system > alpha-1,2 mannosidase (MNS) (2):
DDU792G0012, DDU556G0439

Protein homeostasis > protein quality control > ER Quality Control (ERQC) machinery > calnexin/calreticulin chaperone system > alpha-1,2 exomannosidase (MNL) (5):
- DDU717G0008
- DDU693G0299
- DDU402G0009
- DDU716G0003
- DDU473G0242
